A KEGG organism pathway
Organism: Amborella trichopoda (Eukaryotes > Plants > Basal angiosperms > Amborella family)
Projected from a reference pathway through KEGG orthologs, so not all of it need apply to this organism.

## Genes
* 18424083: serine acetyltransferase 2 isoform X1 [K00640; EC 2.3.1.30]
* SERAT1;1 (18427169): probable serine acetyltransferase 1 [K00640; EC 2.3.1.30]
* SERAT2;1 (18438730): serine acetyltransferase 1, chloroplastic [K00640; EC 2.3.1.30]

The pathway described above: Exopolysaccharide biosynthesis - Amborella trichopoda
KEGG pathway atr00543
Class: Metabolism > Glycan biosynthesis and metabolism

Extracellular polysaccharides or exopolysaccharides (EPS) are diverse macromolecules synthesized by microorganisms and secreted into the surrounding environment. Major parts of biofilms for bacterial communities are formed by exopolysaccharides, such as colonic acid, alginate, Psl polysaccharide, poly-N-acetyl-glucosamine and vibrio polysaccharide. Other examples of EPSs include amylovoran and stewartan in plant-pathogenic bacteria, as well as industrially used xanthan.
